(R)-pantothenate biosynthesis in Finegoldia magna ATCC 29328

Class: Cofactor biosynthesis. Proteins placed by automatic annotation (unreviewed entries).

Sub-pathway: (R)-pantoate from 3-methyl-2-oxobutanoate
Step 2 of 2: 2-dehydropantoate 2-reductase (EC 1.1.1.169). Genes: FMG_1580 (B0S3Q8)
  (R)-pantoate + NADP(+) = 2-dehydropantoate + NADPH + H(+) [RHEA:16233]
